Amino sugar and nucleotide sugar metabolism - Pseudarthrobacter defluvii
KEGG pathway pdel00520
Organism: Pseudarthrobacter defluvii (Prokaryotes > Bacteria > Actinomycetota > Pseudarthrobacter)
Projected from a reference pathway through KEGG orthologs, so not all of it need apply to this organism.
Only part of this genome's gene assignments is listed here.
Class: Metabolism > Glycan biosynthesis and metabolism

UDP-MurNAc biosynthesis, Fru-6P => UDP-MurNAc (module M00995, complete in this genome):
(1) D-Fructose 6-phosphate => D-Glucosamine 6-phosphate. L-Glutamine + D-Fructose 6-phosphate <=> L-Glutamate + D-Glucosamine 6-phosphate (R00768, EC 2.6.1.16). Catalysed by glutamine---fructose-6-phosphate transaminase (isomerizing): glmS (JCQ34_13240), glmS (JCQ34_14790).
(2) D-Glucosamine 6-phosphate <=> alpha-D-Glucosamine 1-phosphate. alpha-D-Glucosamine 1-phosphate <=> D-Glucosamine 6-phosphate (R02060, EC 5.4.2.10). Catalysed by phosphoglucosamine mutase: JCQ34_13260.
(3) alpha-D-Glucosamine 1-phosphate => N-Acetyl-alpha-D-glucosamine 1-phosphate. Acetyl-CoA + alpha-D-Glucosamine 1-phosphate <=> CoA + N-Acetyl-alpha-D-glucosamine 1-phosphate (R05332, EC 2.3.1.157). Catalysed by bifunctional UDP-N-acetylglucosamine pyrophosphorylase / glucosamine-1-phosphate N-acetyltransferase: glmU (JCQ34_06020).
(4) N-Acetyl-alpha-D-glucosamine 1-phosphate => UDP-N-acetyl-alpha-D-glucosamine. UTP + N-Acetyl-alpha-D-glucosamine 1-phosphate <=> Diphosphate + UDP-N-acetyl-alpha-D-glucosamine (R00416, EC 2.7.7.23). Catalysed by bifunctional UDP-N-acetylglucosamine pyrophosphorylase / glucosamine-1-phosphate N-acetyltransferase: glmU.
(5) UDP-N-acetyl-alpha-D-glucosamine => UDP-N-acetyl-3-(1-carboxyvinyl)-D-glucosamine. Phosphoenolpyruvate + UDP-N-acetyl-alpha-D-glucosamine <=> UDP-N-acetyl-3-(1-carboxyvinyl)-D-glucosamine + Orthophosphate (R00660, EC 2.5.1.7). Catalysed by UDP-N-acetylglucosamine 1-carboxyvinyltransferase: murA (JCQ34_11345), JCQ34_17840.
(6) UDP-N-acetyl-3-(1-carboxyvinyl)-D-glucosamine => UDP-N-acetylmuramate. UDP-N-acetylmuramate + NAD+ <=> UDP-N-acetyl-3-(1-carboxyvinyl)-D-glucosamine + NADH + H+ (R03191, EC 1.3.1.98). Catalysed by UDP-N-acetylmuramate dehydrogenase: JCQ34_13795. Alternatively: UDP-N-acetylmuramate + NADP+ <=> UDP-N-acetyl-3-(1-carboxyvinyl)-D-glucosamine + NADPH + H+ (R03192, EC 1.3.1.98). Catalysed by UDP-N-acetylmuramate dehydrogenase: JCQ34_13795.

UDP-Glc biosynthesis, Glc => UDP-Glc (module M00549, complete in this genome):
(1) alpha-D-Glucose => alpha-D-Glucose 6-phosphate. ATP + alpha-D-Glucose <=> ADP + alpha-D-Glucose 6-phosphate (R01786, EC 2.7.1.2). Catalysed by glucokinase: JCQ34_07470. Alternatively: Polyphosphate + alpha-D-Glucose <=> Polyphosphate + alpha-D-Glucose 6-phosphate (R02189, EC 2.7.1.63). Catalysed by polyphosphate glucokinase: JCQ34_07660.
(2) alpha-D-Glucose 6-phosphate <=> D-Glucose 1-phosphate. D-Glucose 1-phosphate <=> alpha-D-Glucose 6-phosphate (R00959, EC 5.4.2.2). Catalysed by phosphoglucomutase: JCQ34_00875.
(3) D-Glucose 1-phosphate <=> UDP-glucose. UTP + D-Glucose 1-phosphate <=> Diphosphate + UDP-glucose (R00289, EC 2.7.7.9). Catalysed by UTP--glucose-1-phosphate uridylyltransferase: galU (JCQ34_13005), galU (JCQ34_14860).

GDP-Man biosynthesis, Fru-6P => GDP-Man (module M01000, complete in this genome):
(1) D-Fructose 6-phosphate <=> D-Mannose 6-phosphate. D-Mannose 6-phosphate <=> D-Fructose 6-phosphate (R00772, EC 5.3.1.8). Catalysed by mannose-6-phosphate isomerase: manA (JCQ34_05865).
(2) D-Mannose 6-phosphate <=> D-Mannose 1-phosphate (R01818, EC 5.4.2.8). Catalysed by phosphomannomutase: JCQ34_03270, JCQ34_06120.
(3) D-Mannose 1-phosphate <=> GDP-mannose. GTP + D-Mannose 1-phosphate <=> Diphosphate + GDP-mannose (R00885, EC 2.7.7.13). Catalysed by mannose-1-phosphate guanylyltransferase: JCQ34_05605.

UDP-Gal biosynthesis, Gal => UDP-Gal (module M00554, complete in this genome):
(1) alpha-D-Galactose => alpha-D-Galactose 1-phosphate. ATP + alpha-D-Galactose <=> ADP + alpha-D-Galactose 1-phosphate (R01092, EC 2.7.1.6). Catalysed by galactokinase: galK (JCQ34_05745).
(2) alpha-D-Galactose 1-phosphate <=> UDP-alpha-D-galactose. UDP-glucose + alpha-D-Galactose 1-phosphate <=> D-Glucose 1-phosphate + UDP-alpha-D-galactose (R00955, EC 2.7.7.12). Catalysed by UDPglucose--hexose-1-phosphate uridylyltransferase: galT (JCQ34_05750).

UDP-Galf biosynthesis, UDP-Glc => UDP-Galf (module M01004, complete in this genome):
(1) UDP-glucose <=> UDP-alpha-D-galactose (R00291, EC 5.1.3.2). Catalysed by UDP-glucose 4-epimerase: JCQ34_02000, galE (JCQ34_12805).
(2) UDP-alpha-D-galactose <=> UDP-alpha-D-galactofuranose (R00505, EC 5.4.99.9). Catalysed by UDP-galactopyranose mutase: glf (JCQ34_12255).

Further reactions:
D-Glucosamine 6-phosphate => D-Fructose 6-phosphate. D-Glucosamine 6-phosphate + H2O <=> D-Fructose 6-phosphate + Ammonia (R00765, EC 3.5.99.6). Catalysed by glucosamine-6-phosphate deaminase: nagB (JCQ34_11690).
N-Acetyl-D-glucosamine 6-phosphate => D-Glucosamine 6-phosphate. N-Acetyl-D-glucosamine 6-phosphate + H2O <=> D-Glucosamine 6-phosphate + Acetate (R02059, EC 3.5.1.25). Catalysed by N-acetylglucosamine-6-phosphate deacetylase: JCQ34_16990.
Chitobiose => N-Acetyl-D-glucosamine. Chitobiose + H2O <=> 2 N-Acetyl-D-glucosamine (R00022, EC 3.2.1.52). Catalysed by beta-N-acetylhexosaminidase: JCQ34_03090, JCQ34_13140.
alpha-D-Glucose 6-phosphate <=> beta-D-Fructose 6-phosphate (R02740, EC 5.3.1.9). Catalysed by glucose-6-phosphate isomerase: JCQ34_09170.
alpha-D-Glucose 6-phosphate <=> D-Fructose 6-phosphate (R13199, EC 5.3.1.9). Catalysed by glucose-6-phosphate isomerase: JCQ34_09170.
D-Glucose 1-phosphate <=> ADP-glucose. ATP + D-Glucose 1-phosphate <=> Diphosphate + ADP-glucose (R00948, EC 2.7.7.27). Catalysed by glucose-1-phosphate adenylyltransferase: glgC (JCQ34_09410).
D-Glucose 1-phosphate => dTDP-glucose. dTTP + D-Glucose 1-phosphate <=> Diphosphate + dTDP-glucose (R02328, EC 2.7.7.24). Catalysed by glucose-1-phosphate thymidylyltransferase: rfbA (JCQ34_12180).
UDP-L-arabinose <=> UDP-L-arabinofuranose (R09009, EC 5.4.99.9). Catalysed by UDP-galactopyranose mutase: glf.
Arabinan => L-Arabinose. Arabinan + H2O <=> Arabinan + L-Arabinose (R01762, EC 3.2.1.55). Catalysed by alpha-L-arabinofuranosidase: JCQ34_01360, JCQ34_16045.
D-Fructose => D-Fructose 6-phosphate. ATP + D-Fructose <=> ADP + D-Fructose 6-phosphate (R00760, EC 2.7.1.4). Catalysed by fructokinase: JCQ34_00660.

Modules complete in this genome:
UDP-Glc biosynthesis, Glc => UDP-Glc (M00549)
UDP-Gal biosynthesis, Gal => UDP-Gal (M00554)
UDP-GlcNAc biosynthesis, prokaryotes, Fru-6P => UDP-GlcNAc (M00909)
UDP-MurNAc biosynthesis, Fru-6P => UDP-MurNAc (M00995)
UDP-Galf biosynthesis, UDP-Glc => UDP-Galf (M01004)
GDP-Man biosynthesis, Fru-6P => GDP-Man (M01000)
